A KEGG organism pathway
Organism: Marinomonas rhizomae (Prokaryotes > Bacteria > other Gammaproteobacteria > Marinomonas)
Derived from the reference map by orthology, which does not show that the pathway is active here.
Only part of this genome's gene assignments is listed here.

Reaction sequence 1:
1) 3-Phospho-D-glycerate => 3-Phosphonooxypyruvate. 3-Phospho-D-glycerate + NAD+ <=> 3-Phosphonooxypyruvate + NADH + H+ (R01513, EC 1.1.1.95). Catalysed by D-3-phosphoglycerate dehydrogenase / 2-oxoglutarate reductase: serA (KDW99_19585).
2) 3-Phosphonooxypyruvate => O-Phospho-L-serine. O-Phospho-L-serine + 2-Oxoglutarate <=> 3-Phosphonooxypyruvate + L-Glutamate (R04173, EC 2.6.1.52). Catalysed by phosphoserine aminotransferase: serC (KDW99_07040).
3) O-Phospho-L-serine => L-Serine. O-Phospho-L-serine + H2O <=> L-Serine + Orthophosphate (R00582, EC 3.1.3.3). Catalysed by phosphoserine phosphatase: serB (KDW99_05645).

Reaction sequence 2:
1) 5-Amino-6-(1-D-ribitylamino)uracil => 5-Amino-5-(4-hydroxybenzyl)-6-(D-ribitylimino)-5,6-dihydrouracil. 5-Amino-6-(1-D-ribitylamino)uracil + L-Tyrosine + S-Adenosyl-L-methionine <=> 5-Amino-5-(4-hydroxybenzyl)-6-(D-ribitylimino)-5,6-dihydrouracil + Iminoglycine + L-Methionine + 5'-Deoxyadenosine (R12161, EC 2.5.1.147). Catalysed by FO synthase: cofH (KDW99_18330), cofG (KDW99_18335).
2) 5-Amino-5-(4-hydroxybenzyl)-6-(D-ribitylimino)-5,6-dihydrouracil => 7,8-Didemethyl-8-hydroxy-5-deazariboflavin. 5-Amino-5-(4-hydroxybenzyl)-6-(D-ribitylimino)-5,6-dihydrouracil + S-Adenosyl-L-methionine <=> 7,8-Didemethyl-8-hydroxy-5-deazariboflavin + Ammonia + L-Methionine + 5'-Deoxyadenosine (R12162, EC 4.3.1.32). Catalysed by FO synthase: cofH, cofG.
3) New starting compound: (2S)-2-Phospholactate => (2S)-Lactyl-2-diphospho-5'-guanosine. (2S)-2-Phospholactate + GTP <=> (2S)-Lactyl-2-diphospho-5'-guanosine + Diphosphate (R09397, EC 2.7.7.68). Catalysed by 2-phospho-L-lactate/phosphoenolpyruvate guanylyltransferase: cofC (KDW99_18320).
4) (2S)-Lactyl-2-diphospho-5'-guanosine + 7,8-Didemethyl-8-hydroxy-5-deazariboflavin => Coenzyme F420-0. 7,8-Didemethyl-8-hydroxy-5-deazariboflavin + (2S)-Lactyl-2-diphospho-5'-guanosine <=> Coenzyme F420-0 + GMP (R09398, EC 2.7.8.28). Catalysed by LPPG:FO 2-phospho-L-lactate transferase: KDW99_18325.
5) Coenzyme F420-0 => Coenzyme F420-1. Coenzyme F420-0 + GTP + L-Glutamate <=> Coenzyme F420-1 + GDP + Orthophosphate (R09399, EC 6.3.2.31). Catalysed by coenzyme F420-0:L-glutamate ligase / coenzyme F420-1:gamma-L-glutamate ligase: cofE (KDW99_18315).
6) Coenzyme F420-1 => Coenzyme F420. Coenzyme F420-1 + GTP + L-Glutamate <=> Coenzyme F420 + GDP + Orthophosphate (R09400, EC 6.3.2.34). Catalysed by coenzyme F420-0:L-glutamate ligase / coenzyme F420-1:gamma-L-glutamate ligase: cofE.

Further reactions:
- L-Serine => Hydroxypyruvate. L-Serine + Glyoxylate <=> Hydroxypyruvate + Glycine (R00588, EC 2.6.1.45). Catalysed by alanine-glyoxylate transaminase / serine-glyoxylate transaminase / serine-pyruvate transaminase: KDW99_07905.
- 2-Phospho-D-glycerate <=> Phosphoenolpyruvate. 2-Phospho-D-glycerate <=> Phosphoenolpyruvate + H2O (R00658, EC 4.2.1.11). Catalysed by enolase 1/2/3: eno (KDW99_05590).
- Phosphoenolpyruvate => Oxaloacetate. Orthophosphate + Oxaloacetate <=> H2O + Phosphoenolpyruvate + CO2 (R00345, EC 4.1.1.31). Catalysed by phosphoenolpyruvate carboxylase: ppc (KDW99_05365).
- Acetyl phosphate <=> Acetyl-CoA. Acetyl-CoA + Orthophosphate <=> CoA + Acetyl phosphate (R00230, EC 2.3.1.8). Catalysed by phosphate acetyltransferase: pta (KDW99_10585).
- Acetate <=> Acetyl-CoA. ATP + Acetate + CoA <=> AMP + Diphosphate + Acetyl-CoA (R00235, EC 6.2.1.1). Catalysed by acetyl-CoA synthetase: acs (KDW99_13885).
- Glycerone phosphate <=> D-Fructose 1,6-bisphosphate. D-Fructose 1,6-bisphosphate <=> Glycerone phosphate + D-Glyceraldehyde 3-phosphate (R01068, EC 4.1.2.13). Catalysed by fructose-bisphosphate aldolase, class II: fba (KDW99_19620).
- 2-Phospho-D-glycerate <=> 3-Phospho-D-glycerate (R01518, EC 5.4.2.12). Catalysed by 2,3-bisphosphoglycerate-independent phosphoglycerate mutase: gpmI (KDW99_17565).
- Phosphoenolpyruvate => Enolpyruvoyl-2-diphospho-5'-guanosine. Phosphoenolpyruvate + GTP <=> Enolpyruvoyl-2-diphospho-5'-guanosine + Diphosphate (R12646, EC 2.7.7.105). Catalysed by 2-phospho-L-lactate/phosphoenolpyruvate guanylyltransferase: cofC.
- Enolpyruvoyl-2-diphospho-5'-guanosine + 7,8-Didemethyl-8-hydroxy-5-deazariboflavin => Dehydro coenzyme F420-0. Enolpyruvoyl-2-diphospho-5'-guanosine + 7,8-Didemethyl-8-hydroxy-5-deazariboflavin <=> GMP + Dehydro coenzyme F420-0 (R12648, EC 2.7.8.28). Catalysed by LPPG:FO 2-phospho-L-lactate transferase: KDW99_18325.
- Formate => CO2. Formate + NAD+ <=> H+ + CO2 + NADH (R00519, EC 1.17.1.9). Catalysed by formate dehydrogenase major subunit: fdhF (KDW99_10445); formate dehydrogenase subunit gamma: KDW99_10455.
- Pyruvate => Phosphoenolpyruvate. ATP + Pyruvate + H2O <=> AMP + Phosphoenolpyruvate + Orthophosphate (R00199, EC 2.7.9.2). Catalysed by pyruvate, water dikinase: ppsA (KDW99_06115).
- Formaldehyde => Formate. Formaldehyde + NAD+ + H2O <=> Formate + NADH + H+ (R00604, EC 1.2.1.46). Catalysed by glutathione-independent formaldehyde dehydrogenase: fdhA (KDW99_14115).
- S-Formylglutathione => Formate. S-Formylglutathione + H2O <=> Formate + Glutathione (R00527, EC 3.1.2.12). Catalysed by S-formylglutathione hydrolase: fghA (KDW99_16960).

Name of this pathway: Methane metabolism - Marinomonas rhizomae
KEGG pathway mrhi00680
Class: Metabolism > Energy metabolism

Modules complete in this genome:
- Serine biosynthesis, glycerate-3P => serine (M00020)
